D-glycero-D-manno-heptose 7-phosphate biosynthesis in Oligella urethralis DNF00040

Class: Carbohydrate biosynthesis. Proteins placed by automatic annotation (unreviewed entries).

Sub-pathway: D-glycero-alpha-D-manno-heptose 7-phosphate and D-glycero-beta-D-manno-heptose 7-phosphate from sedoheptulose 7-phosphate
Step 1 of 1: D-sedoheptulose-7-phosphate isomerase (EC 5.3.1.28). Genes: gmhA (HMPREF2130_06795, A0A095Z7S3)
  2 D-sedoheptulose 7-phosphate = D-glycero-alpha-D-manno-heptose 7-phosphate + D-glycero-beta-D-manno-heptose 7-phosphate [RHEA:27489]
